Photosynthesis > photophosphorylation > photosystem II > PS-II complex > reaction center complex > component PsbI
Oryza sativa Kitaake, MapMan bin assignment (PLAZA 5.0)

Identifier: 1.1.1.2.1.6
Parent bin: Photosynthesis > photophosphorylation > photosystem II > PS-II complex > reaction center complex

Genes assigned to this bin (4):
OsKitaake02g155951, OsKitaake06g056500, OsKitaake10g093651, OsKitaake10g196300
